# RNA processing > RNA modification > adenosine deamination

Organism: Trochodendron aralioides
Source: MapMan bin assignment (PLAZA 5.0)

RNA processing > RNA modification > adenosine deamination > tRNA adenosine deaminase (TAD1) (1):
TAR367G0002

RNA processing > RNA modification > adenosine deamination > TAD2-TAD3 tRNA adenosine deaminase complex (3):
TAR626G0116 TAR628G0232 TAR633G2728

Identifier: 16.5.1
Parent bin: RNA processing > RNA modification
Child terms with annotated genes: RNA processing > RNA modification > adenosine deamination > tRNA adenosine deaminase (TAD1) (1); RNA processing > RNA modification > adenosine deamination > TAD2-TAD3 tRNA adenosine deaminase complex (3)
